One subsystem of EMBL GEMs Niabella soli DSM 19437 JS13 8 DSM 19437, a genome-scale metabolic model of Niabella soli DSM 19437 JS13 8 DSM 19437: 12 reactions and 15 genes.
The model file names no subsystems; reactions are grouped by the subsystem or pathway that their identifiers have in BiGG, VMH, KEGG or MetaCyc, so a group may be only a fragment of its pathway.

- Cys-Gly + H2O -> L-Cysteine + Glycine in the cytosol. Alanyl aminopeptidase (cys-gly) (EC 3.4.13.18), encoded by WP_008582943.1 or WP_008587442.1.
- L-Cysteine + H2O -> Hydrogen sulfide + Ammonium + Pyruvate in the cytosol. Cysteine Desulfhydrase (EC 4.4.1.8), encoded by WP_008585140.1 or WP_008586496.1 or WP_008587475.1.
- O-Acetyl-L-serine + Hydrogen sulfide -> Acetate + L-Cysteine + H+ in the cytosol. Cysteine synthase (EC 2.5.1.65), encoded by WP_008583011.1.
- L-Cysteine -> L-Alanine + Sulfur in the cytosol. Cysteine desulfurase, encoded by WP_008587442.1.
- 2-Oxoglutarate + L-Cysteine <-> L-Glutamate + Mercaptopyruvate in the cytosol. Cysteine transaminase (EC 2.6.1.3), encoded by WP_008582160.1.
- ATP + GTP + H2O + Sulfate -> Adenosine 5'-phosphosulfate + GDP + Phosphate + Diphosphate in the cytosol. Sulfate adenyltransferase (EC 2.7.7.4), encoded by WP_008585570.1 or (WP_008587904.1 and WP_008587906.1).
- Adenosine 5'-phosphosulfate + ATP -> ADP + H+ + 3'-Phosphoadenylyl sulfate in the cytosol. Adenylyl-sulfate kinase (EC 2.7.1.25), encoded by WP_025298890.1 or (WP_008587904.1 and WP_008587906.1).
- 3'-Phosphoadenylyl sulfate + Reduced thioredoxin -> 2 H+ + Adenosine 3',5'-bisphosphate + Sulfite + Oxidized thioredoxin in the cytosol. Phosphoadenylyl-sulfate reductase (thioredoxin) (EC 1.8.4.8), encoded by WP_008582267.1.
- H2O + Adenosine 3',5'-bisphosphate -> AMP + Phosphate in the cytosol. 3',5'-bisphosphate nucleotidase (EC 3.1.3.7), encoded by WP_008588023.1.
- Acetyl-CoA + L-Serine <-> O-Acetyl-L-serine + CoA in the cytosol. Serine O-acetyltransferase (EC 2.3.1.30), encoded by WP_008583010.1 or WP_008587896.1.
- O-Acetyl-L-serine + Thiosulfate -> Acetate + S-Sulfo-L-cysteine in the cytosol. O-acetyl-L-serine sulfhydrylase (EC 2.5.1.47), encoded by WP_008583011.1.
- 2 Reduced glutathione + S-Sulfo-L-cysteine -> L-Cysteine + Oxidized glutathione + H+ + Sulfite in the cytosol. S-sulfo-L-cysteine sulfite lyase, no gene assigned.

Genes: WP_025298890.1, WP_008587904.1, WP_008587906.1, WP_008582943.1, WP_008587442.1, WP_008588023.1, WP_008585140.1, WP_008586496.1, WP_008587475.1, WP_008583011.1, WP_008582160.1, WP_008582267.1, WP_008585570.1, WP_008583010.1, WP_008587896.1

Subsystem: Cysteine Metabolism